Triacylglycerol biosynthesis in Phytohabitans suffuscus

Class: Glycerolipid metabolism. Proteins placed by automatic annotation (unreviewed entries).

Member: diacylglycerol O-acyltransferase (EC 2.3.1.20). Genes: Psuf_091590 (A0A6F8Z0K1)
  an acyl-CoA + a 1,2-diacyl-sn-glycerol = a triacyl-sn-glycerol + CoA [RHEA:10868]
